# Benzoate degradation - Shewanella eurypsychrophilus
KEGG pathway seur00362
Organism: Shewanella eurypsychrophilus (Prokaryotes > Bacteria > other Gammaproteobacteria > Shewanella)
Projected from a reference pathway through KEGG orthologs, so not all of it need apply to this organism.
Class: Metabolism > Xenobiotics biodegradation and metabolism

Reactions:
- Cyclohexane-1-carboxylate => trans-4-Hydroxycyclohexanecarboxylate. Cyclohexane-1-carboxylate + 2 Reduced ferredoxin + Oxygen + 2 H+ <=> trans-4-Hydroxycyclohexanecarboxylate + 2 Oxidized ferredoxin + H2O (R13327, EC 1.14.15.40). Catalysed by ferredoxin, 2Fe-2S: fdx (FM038_014925), FM038_019255.
- 2-Hydroxy-2,4-pentadienoate => 4-Hydroxy-2-oxopentanoate. 2-Hydroxy-2,4-pentadienoate + H2O <=> 4-Hydroxy-2-oxopentanoate (R02601, EC 4.2.1.80). Catalysed by 2-keto-4-pentenoate hydratase: FM038_016480.
- 4-Hydroxy-2-oxopentanoate => Acetaldehyde + Pyruvate. Acetaldehyde + Pyruvate <=> 4-Hydroxy-2-oxopentanoate (R00750, EC 4.1.3.39). Catalysed by 4-hydroxy 2-oxovalerate aldolase: dmpG (FM038_016470).
- Acetaldehyde <=> Acetyl-CoA. Acetaldehyde + CoA + NAD+ <=> Acetyl-CoA + NADH + H+ (R00228, EC 1.2.1.10). Catalysed by acetaldehyde dehydrogenase: FM038_016475.
- 2-Hydroxymuconate semialdehyde => 2-Hydroxymuconate. 2-Hydroxymuconate semialdehyde + NAD+ + H2O <=> 2-Hydroxymuconate + NADH + H+ (R02762, EC 1.2.1.85). Catalysed by aminomuconate-semialdehyde/2-hydroxymuconate-6-semialdehyde dehydrogenase: FM038_016485.
- gamma-Oxalocrotonate => 2-Hydroxy-2,4-pentadienoate. gamma-Oxalocrotonate <=> 2-Hydroxy-2,4-pentadienoate + CO2 (R02602, EC 4.1.1.77). Catalysed by 2-oxo-3-hexenedioate decarboxylase: FM038_016465.
- 3-Oxoadipyl-CoA => Succinyl-CoA + Acetyl-CoA. Succinyl-CoA + Acetyl-CoA <=> CoA + 3-Oxoadipyl-CoA (R00829, EC 2.3.1.16). Catalysed by acetyl-CoA acyltransferase: fadA (FM038_000090), fadI (FM038_008235).
- 3-Hydroxypimeloyl-CoA => 3-Oxopimeloyl-CoA. 3-Hydroxypimeloyl-CoA + NAD+ <=> 3-Oxopimeloyl-CoA + NADH + H+ (R05305, EC 1.1.1.35). Catalysed by 3-hydroxyacyl-CoA dehydrogenase / enoyl-CoA hydratase / 3-hydroxybutyryl-CoA epimerase: fadJ (FM038_008240); 3-hydroxyacyl-CoA dehydrogenase / enoyl-CoA hydratase / 3-hydroxybutyryl-CoA epimerase / enoyl-CoA isomerase: fadB (FM038_000095).
- 3-Oxopimeloyl-CoA => Glutaryl-CoA. 3-Oxopimeloyl-CoA + CoA <=> Glutaryl-CoA + Acetyl-CoA (R05586, EC 2.3.1.16). Catalysed by acetyl-CoA acyltransferase: fadA, fadI.
- Glutaryl-CoA => Crotonoyl-CoA. Glutaryl-CoA + Electron-transferring flavoprotein <=> Crotonoyl-CoA + Reduced electron-transferring flavoprotein + CO2 (R02488, EC 1.3.8.6). Catalysed by glutaryl-CoA dehydrogenase: FM038_004940.
- Crotonoyl-CoA => (S)-3-Hydroxybutanoyl-CoA. (S)-3-Hydroxybutanoyl-CoA <=> Crotonoyl-CoA + H2O (R03026, EC 4.2.1.17). Catalysed by 3-hydroxyacyl-CoA dehydrogenase / enoyl-CoA hydratase / 3-hydroxybutyryl-CoA epimerase: fadJ; 3-hydroxyacyl-CoA dehydrogenase / enoyl-CoA hydratase / 3-hydroxybutyryl-CoA epimerase / enoyl-CoA isomerase: fadB.
- Acetoacetyl-CoA => Acetyl-CoA. 2 Acetyl-CoA <=> CoA + Acetoacetyl-CoA (R00238, EC 2.3.1.16, 2.3.1.9). Catalysed by acetyl-CoA C-acetyltransferase: FM038_006915; acetyl-CoA acyltransferase: fadA, fadI.
- Glutaconyl-1-CoA => Crotonoyl-CoA. Glutaconyl-1-CoA <=> Crotonoyl-CoA + CO2 (R03028, EC 1.3.8.6, 7.2.4.5). Catalysed by carboxybiotin decarboxylase: FM038_017770.
